RNA biosynthesis > transcriptional regulation > transcription factor (C3H-ZF)
Beta vulgaris, MapMan bin assignment (PLAZA 5.0)

Identifier: 15.5.16
Parent bin: RNA biosynthesis > transcriptional regulation

Genes assigned to this bin (34):
EL10Ac8g19209, EL10Ac8g18935, EL10Ac2g02454, EL10Ac9g22502, EL10Ac1g00971, EL10Ac7g17330, EL10Ac8g18934, EL10As8g23840, EL10Ac9g20653, EL10Ac8g19187, EL10Ac4g09976, EL10Ac1g02255, EL10Ac8g18932, EL10Ac5g12613, EL10Ac9g22822, EL10Ac3g06583, EL10Ac3g06925, EL10Ac3g05725, EL10Ac2g02890, EL10Ac6g15275, EL10Ac2g03339, EL10Ac7g18057, EL10Ac4g07612, EL10Ac8g18933, EL10Ac8g20422,
EL10Ac4g10329, EL10Ac8g18930, EL10Ac4g10210, EL10Ac6g14280, EL10Ac7g17428, EL10Ac9g21936, EL10Ac2g04521, EL10Ac3g05051, EL10Ac4g09168
